# Autophagy - animal - Poecilia latipinna (sailfin molly)
KEGG pathway plai04140
Organism: Poecilia latipinna (sailfin molly) (Eukaryotes > Animals > Fishes > other Teleostei)
Projected from a reference pathway through KEGG orthologs, so not all of it need apply to this organism.
Class: Cellular Processes > Transport and catabolism

## Interactions and regulation (reference wiring, genes placed by orthology)
  The complex of igf1ra/106949861 [IGF1R] + ins/106941837 [INS] activates irs4b/irs2b/106935256 [IRS2].
  The complex of igf1ra/106949861 [IGF1R] + ins/106941837 [INS] indirectly activates hras group (hras, kras, mrasa, rras, rras2, 106951627 [KRAS], 106942398 [RRAS2]).
  irs4b/irs2b/106935256 [IRS2] activates pik3cd group (pik3cd, pik3cb, pik3r3, pik3r1, 106934590 [PIK3CA_B_D], 106946032 [PIK3CA_B_D], 106962003 [PIK3CA_B_D], 106935202 [PIK3R1_2_3], 106938218 [PIK3R1_2_3], 106941461 [PIK3R1_2_3], 106954316 [PIK3R1_2_3]).
  pik3cd group activates Phosphatidylinositol-3,4,5-trisphosphate by phosphorylation.
  Phosphatidylinositol-3,4,5-trisphosphate activates pdpk1b/106936097 [PDPK1].
  pdpk1b/106936097 [PDPK1] activates akt1 group (akt1, akt3b, akt2, 106957375 [AKT]) by phosphorylation.
  akt1 group inhibits the complex of tsc2 + tsc1b/106939200 [TSC1] by phosphorylation.
  The complex of tsc2 + tsc1b/106939200 [TSC1] inhibits rheb/rhebl1.
  rheb/rhebl1 activates the complex of rptor + deptor/106964925 [DEPTOR] + mtor + akt1s1 + mlst8/106942740 [MLST8].
  The complex of rptor + deptor/106964925 [DEPTOR] + mtor + akt1s1 + mlst8/106942740 [MLST8] activates igbp1 and rps6kb1b/rps6kb2/106949326 [RPS6KB].
  The complex of rptor + deptor/106964925 [DEPTOR] + mtor + akt1s1 + mlst8/106942740 [MLST8] inhibits ulk1/ulk1b/ulk2 and atg13 by phosphorylation.
  rps6kb1b/rps6kb2/106949326 [RPS6KB] indirectly inhibits irs4b/irs2b/106935256 [IRS2].
  igbp1 activates ppp2ca/106941149 [PPP2C]/106955401 [PPP2C].
  ppp2ca/106941149 [PPP2C]/106955401 [PPP2C] inhibits ulk1/ulk1b/ulk2 by dephosphorylation.
  ulk1/ulk1b/ulk2 activates atg2a/atg2b, rb1cc1, atg13, becn1, ambra1b and smcr8a/106948330 [SMCR8] by phosphorylation.
  ulk1/ulk1b/ulk2 activates atg14.
  ulk1/ulk1b/ulk2 binds atg101.
  atg13 activates atg9a/atg9b and atg14.
  atg13 binds rb1cc1 and atg101.
  rb1cc1 activates atg16l1/106941569 [ATG16L2].
  atg14 activates nrbf2b.
  atg14 binds becn1.
  becn1 activates nrbf2b and pik3c3.
  nrbf2b activates pik3c3.
  pik3c3 activates 1-Phosphatidyl-D-myo-inositol by phosphorylation.
  atg2a/atg2b binds wipi1 group (wipi1, wipi2, wdr45, wdr45b).
  wipi1 group activates atg16l1/106941569 [ATG16L2].
  ambra1b activates becn1 by phosphorylation.
  ambra1b activates traf6.
  traf6 activates ulk1/ulk1b/ulk2 by ubiquitination.
  hras group indirectly activates pdpk1b/106936097 [PDPK1].
  hras group activates raf1a.
  raf1a activates map2k1/map2k2a by phosphorylation.
  map2k1/map2k2a activates mapk1/mapk3 by phosphorylation.
  mapk1/mapk3 activates the complex of tsc2 + tsc1b/106939200 [TSC1] by phosphorylation.
  ptenb/106947673 [PTEN] inhibits Phosphatidylinositol-3,4,5-trisphosphate by dephosphorylation.
  deptor/106964925 [DEPTOR] inhibits mtor.
  The complex of tbk1 + tank activates smcr8a/106948330 [SMCR8] by phosphorylation.
  The complex of c9orf72 + wdr41 + smcr8a/106948330 [SMCR8] activates rab8a/106939898 [RAB8A]/106948677 [RAB8A].
  rab8a/106939898 [RAB8A]/106948677 [RAB8A] binds GDP.
  rab8a/106939898 [RAB8A]/106948677 [RAB8A] binds GTP.
  rab8a/106939898 [RAB8A]/106948677 [RAB8A] activates sqstm1.
  rab1ba group (rab1ba, rab1a, rab17, 106963163 [RAB1A]) activates c9orf72.
  c9orf72 binds ulk1/ulk1b/ulk2, atg13 and rb1cc1.
  hif1al/106963702 [HIF1A] indirectly activates bnip4/106954517 [BNIP3].
  bnip4/106954517 [BNIP3] inhibits rheb/rhebl1 and the complex of bcl2b + bcl2l1.
  The complex of bcl2b + bcl2l1 inhibits becn1.
  prkcda/106965019 [PRKCD] activates mapk8a group (mapk8a, mapk9, mapk10, mapk8b).
  mapk8a group inhibits the complex of bcl2b + bcl2l1 by phosphorylation.
  The complex of rraga + rragca/106961004 [RRAGC_D] activates the complex of rptor + deptor/106964925 [DEPTOR] + mtor + akt1s1 + mlst8/106942740 [MLST8].
  mlst8/106942740 [MLST8] binds mtor.
  stk11 activates prkaa1/prkaa2 by phosphorylation.
  prkaa1/prkaa2 activates the complex of tsc2 + tsc1b/106939200 [TSC1] by phosphorylation.
  prkaa1/prkaa2 inhibits rptor by phosphorylation.
  rptor binds mtor.
  camkk2 activates prkaa1/prkaa2 by phosphorylation.
  map3k7/106951689 [MAP3K7] activates prkaa1/prkaa2 by phosphorylation.
  prkacab group (prkacab, prkacb, 106941471 [PKA], 106946593 [PKA], 106955448 [PKA]) inhibits prkaa1/prkaa2, ulk1/ulk1b/ulk2, atg13 and gabarapb group (gabarapb, gabarapl2, map1lc3cl, map1lc3c, map1lc3b, map1lc3a, 106949313 [GABARAP], 106952576 [GABARAP]) by phosphorylation.
  prkacab group activates akt1s1 by phosphorylation.
  akt1s1 inhibits mtor and rptor.
  itpr1/106936350 [ITPR1] inhibits becn1.
  tp53inp2b activates gabarapb group.
  stx17 activates atg14.
  supt20h activates atg9a/atg9b.
  106947761 [SH3GLB1] activates uvrag and atg9a/atg9b.
  uvrag indirectly inhibits atg14.
  uvrag activates rubcn and becn1.
  rubcn indirectly inhibits pik3c3.
  ern1/106946130 [ERN1] indirectly activates mapk8a group.
  eif2ak3 activates eif2s1b by phosphorylation.
  eif2ak4 activates eif2s1b by phosphorylation.
  dapk2a group (dapk2a, dapk1, dapk2b, dapk3, 106938080 [DAPK]) activates becn1 by phosphorylation.
  badb inhibits the complex of bcl2b + bcl2l1.
  hmgb1a/106939807 [HMGB1] activates becn1.
  pik3r4 activates pik3c3.
  mtmr3/mtmr4 inhibits 1-Phosphatidyl-1D-myo-inositol 3-phosphate by dephosphorylation.
  1-Phosphatidyl-1D-myo-inositol 3-phosphate activates wipi1 group and zfyve1/106957488 [ZFYVE1].
  mtmr14 inhibits 1-Phosphatidyl-1D-myo-inositol 3-phosphate by dephosphorylation.
  atg7 activates atg12 and gabarapb group.
  atg12 binds atg5.
  atg10 activates atg12.
  atg16l1/106941569 [ATG16L2] binds the complex of atg5 + atg12.
  rab33ba/106946196 [RAB33B]/106962314 [RAB33B] activates atg16l1/106941569 [ATG16L2].
  The complex of atg12 + atg5 + atg16l1/106941569 [ATG16L2] activates atg3.
  The complex of atg12 + atg5 + atg16l1/106941569 [ATG16L2] indirectly activates gabarapb group.
  atg3 activates gabarapb group.
  prkcq indirectly activates gabarapb group.
  atg4c group (atg4c, atg4da, atg4b, 106954813 [ATG4]) activates gabarapb group.
  cflar inhibits atg3.
  Phosphatidylethanolamine binds gabarapb group.
  gabarapb group binds sqstm1 group (sqstm1, nbr1a, optn, calcoco2, tax1bp1a, tax1bp1b, wdfy3).
  sqstm1 group binds uba52/rps27a/ubb.
  stx17 binds snap29.
  snap29 binds 106935405 [VAMP8].
  ykt6 binds snap29.
  snap29 binds stx7l.
  gabarapb group binds epg5, plekhm1, vps11 group (vps11, vps16, vps18, vps33a, vps39, vps41), birc6 and 106948901 [GORASP].
  epg5 binds rab7a/106958411 [RAB7A]/106964934 [RAB7A].
  106948901 [GORASP] binds lamp2/lamp1b/lamp1a.
  vps11 group binds rab7a/106958411 [RAB7A]/106964934 [RAB7A].
  plekhm1 binds rab7a/106958411 [RAB7A]/106964934 [RAB7A].

## Genes
  pik3c3 (106944723): phosphatidylinositol 3-kinase catalytic subunit type 3 isoform X1 [K00914; EC 2.7.1.137]
  106934590: phosphatidylinositol 4,5-bisphosphate 3-kinase catalytic subunit alpha isoform [K00922; EC 2.7.1.153]
  106946032: phosphatidylinositol 4,5-bisphosphate 3-kinase catalytic subunit alpha isoform-like [K00922; EC 2.7.1.153]
  pik3cd (106949471): phosphatidylinositol 4,5-bisphosphate 3-kinase catalytic subunit delta isoform isoform X1 [K00922; EC 2.7.1.153]
  pik3cb (106956787): phosphatidylinositol 4,5-bisphosphate 3-kinase catalytic subunit beta isoform [K00922; EC 2.7.1.153]
  106962003: phosphatidylinositol 4,5-bisphosphate 3-kinase catalytic subunit alpha isoform-like [K00922; EC 2.7.1.153]
  106947673: phosphatidylinositol 3,4,5-trisphosphate 3-phosphatase and dual-specificity protein phosphatase PTEN isoform X1 [K01110; EC 3.1.3.16, 3.1.3.48, 3.1.3.67]
  ptenb (106963907): phosphatidylinositol 3,4,5-trisphosphate 3-phosphatase and dual-specificity protein phosphatase PTEN isoform X1 [K01110; EC 3.1.3.16, 3.1.3.48, 3.1.3.67]
  ctsba (106941858): cathepsin B-like [K01363; EC 3.4.22.1]
  ctsbb (106957399): cathepsin B-like [K01363; EC 3.4.22.1]
  106938297: cathepsin L1-like [K01365; EC 3.4.22.15]
  106938299: cathepsin L1-like [K01365; EC 3.4.22.15]
  106938300: cathepsin L1-like [K01365; EC 3.4.22.15]
  106938301: cathepsin L1-like [K01365; EC 3.4.22.15]
  ctsl.1 (106947195): cathepsin L1-like [K01365; EC 3.4.22.15]
  cts12 (106955774): cathepsin L1-like [K01365; EC 3.4.22.15]
  ctsd (106949364): cathepsin D [K01379; EC 3.4.23.5]
  napsa (106964602): cathepsin D-like [K01379; EC 3.4.23.5]
  badb (106948309): bcl2-associated agonist of cell death isoform X1 [K02158]
  bcl2b (106949142): apoptosis regulator Bcl-2 [K02161]
  106935202: phosphoinositide-3-kinase regulatory subunit alpha/beta/delta [K02649]
  106938218: phosphoinositide-3-kinase regulatory subunit alpha/beta/delta [K02649]
  pik3r3 (106938435): phosphatidylinositol 3-kinase regulatory subunit gamma isoform X1 [K02649]
  106941461: phosphoinositide-3-kinase regulatory subunit alpha/beta/delta [K02649]
  pik3r1 (106947213): phosphoinositide-3-kinase regulatory subunit alpha/beta/delta [K02649]
  106954316: phosphoinositide-3-kinase regulatory subunit alpha/beta/delta [K02649]
  hras (106953713): GTPase HRas [K02833]
  uba52 (106944929): ubiquitin-60S ribosomal protein L40 [K02927]
  rps27a (106938606): ubiquitin-40S ribosomal protein S27a [K02977]
  traf6 (106965102): TNF receptor-associated factor 6 [K03175; EC 2.3.2.27]
  eif2s1b (106957937): eukaryotic translation initiation factor 2 subunit 1 [K03237]
  106941471: cAMP-dependent protein kinase catalytic subunit alpha-like isoform X1 [K04345; EC 2.7.11.11]
  prkacab (106945997): cAMP-dependent protein kinase catalytic subunit alpha [K04345; EC 2.7.11.11]
  106946593: cAMP-dependent protein kinase catalytic subunit alpha isoform X1 [K04345; EC 2.7.11.11]
  106955448: cAMP-dependent protein kinase catalytic subunit beta-like isoform X1 [K04345; EC 2.7.11.11]
  prkacb (106959867): cAMP-dependent protein kinase catalytic subunit beta [K04345; EC 2.7.11.11]
  raf1a (106948092): RAF proto-oncogene serine/threonine-protein kinase isoform X1 [K04366; EC 2.7.11.1]
  map2k1 (106956367): dual specificity mitogen-activated protein kinase kinase 1 [K04368; EC 2.7.12.2]
  map2k2a (106959224): dual specificity mitogen-activated protein kinase kinase 2 [K04369; EC 2.7.12.2]
  mapk1 (106947478): mitogen-activated protein kinase 1 [K04371; EC 2.7.11.24]
  mapk3 (106957415): mitogen-activated protein kinase 1-like [K04371; EC 2.7.11.24]
  ppp2ca (106935268): serine/threonine-protein phosphatase 2A catalytic subunit alpha isoform [K04382; EC 3.1.3.16]
  106941149: serine/threonine-protein phosphatase 2A catalytic subunit beta isoform [K04382; EC 3.1.3.16]
  106955401: serine/threonine-protein phosphatase 2A catalytic subunit beta isoform-like [K04382; EC 3.1.3.16]
  map3k7 (106934785): mitogen-activated protein kinase kinase kinase 7 isoform X1 [K04427; EC 2.7.11.25]
  106951689: mitogen-activated protein kinase kinase kinase 7-like isoform X1 [K04427; EC 2.7.11.25]
  mapk8a (106944787): mitogen-activated protein kinase 8-like isoform X1 [K04440; EC 2.7.11.24]
  mapk9 (106954976): mitogen-activated protein kinase 9-like isoform X1 [K04440; EC 2.7.11.24]
  mapk10 (106959048): mitogen-activated protein kinase 10 isoform X1 [K04440; EC 2.7.11.24]
  mapk8b (106962379): mitogen-activated protein kinase 8 isoform X1 [K04440; EC 2.7.11.24]
  akt1 (106953637): RAC-alpha serine/threonine-protein kinase [K04456; EC 2.7.11.1]
  106957375: RAC-gamma serine/threonine-protein kinase [K04456; EC 2.7.11.1]
  akt3b (106962362): RAC-gamma serine/threonine-protein kinase isoform X1 [K04456; EC 2.7.11.1]
  akt2 (106964589): RAC-beta serine/threonine-protein kinase [K04456; EC 2.7.11.1]
  ins (106937878): insulin isoform X1 [K04526]
  106941837: insulin-like [K04526]
  bcl2l1 (106934467): LOW QUALITY PROTEIN: bcl-2-like protein 1 [K04570]
  bcl2l1 (106964932): bcl-2-like protein 1 [K04570]
  rps6kb1b (106935514): ribosomal protein S6 kinase beta-1-like [K04688; EC 2.7.11.1]
  rps6kb2 (106938994): ribosomal protein S6 kinase beta-2 [K04688; EC 2.7.11.1]
  106949326: ribosomal protein S6 kinase beta-1-like [K04688; EC 2.7.11.1]
  cflar (106948030): CASP8 and FADD-like apoptosis regulator [K04724]
  106936350: inositol 1,4,5-triphosphate receptor type 1 [K04958]
  itpr1 (106950616): inositol 1,4,5-triphosphate receptor type 1 [K04958]
  106949861: insulin-like growth factor 1 receptor [K05087; EC 2.7.10.1]
  igf1ra (106956234): insulin-like growth factor 1 receptor [K05087; EC 2.7.10.1]
  tbk1 (106939540): serine/threonine-protein kinase TBK1-like [K05410; EC 2.7.11.10]
  prkcda (106963883): protein kinase C delta type [K06068; EC 2.7.11.13]
  106965019: protein kinase C delta type-like [K06068; EC 2.7.11.13]
  106936097: 3-phosphoinositide-dependent protein kinase 1-like isoform X1 [K06276; EC 2.7.11.1]
  pdpk1b (106940164): 3-phosphoinositide-dependent protein kinase 1 isoform X1 [K06276; EC 2.7.11.1]
  lamp2 (106945459): lysosome-associated membrane glycoprotein 2 isoform X1 [K06528]
  lamp1b (106955373): lysosome-associated membrane glycoprotein 1-like [K06528]
  lamp1a (106955615): lysosome-associated membrane glycoprotein 1 [K06528]
  irs4b (106934562): insulin receptor substrate 2-B-like [K07187]
  106935256: insulin receptor substrate 2-like isoform X1 [K07187]
  irs2b (106955663): insulin receptor substrate 2 [K07187]
  prkaa1 (106951720): 5'-AMP-activated protein kinase catalytic subunit alpha-1 [K07198; EC 2.7.11.31]
  prkaa2 (106952592): 5'-AMP-activated protein kinase catalytic subunit alpha-2 [K07198; EC 2.7.11.31]
  mtor (106962530): serine/threonine-protein kinase mTOR [K07203; EC 2.7.11.1]
  rptor (106952159): regulatory associated protein of mTOR [K07204]
  106939200: hamartin-like isoform X1 [K07206]
  tsc1b (106942232): hamartin-like [K07206]
  tsc2 (106939438): tuberin isoform X1 [K07207]
  rheb (106945317): Ras homolog enriched in brain [K07208]
  rhebl1 (106954772): Ras homolog enriched in brain [K07208]
  stk11 (106935695): serine/threonine-protein kinase STK11 [K07298; EC 2.7.11.1]
  camkk2 (106948094): calcium/calmodulin-dependent protein kinase kinase 2 [K07359; EC 2.7.11.17]
  kras (106935770): GTPase KRas [K07827]
  106951627: GTPase KRas [K07827]
  rras (106936569): ras-related protein R-Ras2-like [K07830]
  106942398: ras-related protein R-Ras2-like [K07830]
  rras2 (106960645): ras-related protein R-Ras2 [K07830]
  mrasa (106956437): ras-related protein M-Ras [K07831]
  rab1ba (106956164): ras-related protein Rab-1A [K07874]
  rab1a (106961152): ras-related protein Rab-1A [K07874]
  106963163: ras-related protein Rab-1B-like [K07874]
  rab17 (106964321): ras-related protein Rab-17 [K07874]
  rab7a (106953249): ras-related protein Rab-7a [K07897; EC 3.6.5.2]
  106958411: ras-related protein Rab-7a [K07897; EC 3.6.5.2]
  106964934: ras-related protein Rab-7a-like [K07897; EC 3.6.5.2]
  rab8a (106936164): ras-related protein Rab-8A isoform X1 [K07901]
  106939898: ras-related protein Rab-8A-like [K07901]
  106948677: ras-related protein Rab-8A [K07901]
  rab33ba (106940586): ras-related protein Rab-33B [K07920]
  106946196: ras-related protein Rab-33B-like [K07920]
  106962314: ras-related protein Rab-33B-like [K07920]
  mlst8 (106939985): target of rapamycin complex subunit LST8 [K08266]
  106942740: target of rapamycin complex subunit LST8 [K08266]
  hif1al (106956876): hypoxia-inducible factor 1-alpha-like isoform X1 [K08268]
  106963702: hypoxia-inducible factor 1-alpha-like [K08268]
  ulk2 (106936650): serine/threonine-protein kinase ULK2 isoform X1 [K08269; EC 2.7.11.1]
  atg13 (106957118): autophagy-related protein 13 [K08331]
  pik3r4 (106962353): phosphoinositide 3-kinase regulatory subunit 4 isoform X1 [K08333; EC 2.7.11.1]
  becn1 (106948320): beclin-1 isoform X1 [K08334]
  atg12 (106958079): ubiquitin-like protein ATG12 [K08336]
  atg7 (106961509): ubiquitin-like modifier-activating enzyme ATG7 [K08337]
  atg5 (106961047): autophagy-related protein 5 [K08339]
  gabarapb (106945771): gamma-aminobutyric acid receptor-associated protein [K08341]
  gabarapl2 (106946764): gamma-aminobutyric acid receptor-associated protein-like 2 [K08341]
  106949313: gamma-aminobutyric acid receptor-associated protein-like 2 [K08341]
  106952576: gamma-aminobutyric acid receptor-associated protein-like 1 [K08341]
  atg4c (106949724): cysteine protease ATG4 [K08342; EC 3.4.22.-]
  106954813: cysteine protease ATG4 [K08342; EC 3.4.22.-]
  atg4da (106959104): cysteine protease ATG4 [K08342; EC 3.4.22.-]
  atg4b (106959725): cysteine protease ATG4 [K08342; EC 3.4.22.-]
  atg3 (106942438): ubiquitin-like-conjugating enzyme ATG3 isoform X1 [K08343]
  stx7l (106960685): syntaxin-7 [K08488]
  stx17 (106945946): syntaxin 17 [K08491]
  snap29 (106958055): synaptosomal-associated protein 29 [K08509]
  106935405: vesicle-associated membrane protein 8-like [K08512]
  ykt6 (106962836): synaptobrevin homolog YKT6 [K08516]
  ubb (106936219): LOW QUALITY PROTEIN: polyubiquitin-B [K08770]
  dapk2a (106936375): death-associated protein kinase 3-like [K08803; EC 2.7.11.1]
  106938080: death-associated protein kinase 2-like [K08803; EC 2.7.11.1]
  dapk1 (106938298): death-associated protein kinase 1 [K08803; EC 2.7.11.1]
  dapk2b (106956569): death-associated protein kinase 2 [K08803; EC 2.7.11.1]
  dapk3 (106960380): death-associated protein kinase 3 [K08803; EC 2.7.11.1]
  106946130: serine/threonine-protein kinase/endoribonuclease IRE1-like [K08852; EC 2.7.11.1, 3.1.26.-]
  ern1 (106957131): serine/threonine-protein kinase/endoribonuclease IRE1 [K08852; EC 2.7.11.1, 3.1.26.-]
  eif2ak3 (106963566): eukaryotic translation initiation factor 2-alpha kinase 3 [K08860; EC 2.7.11.1]
  map1lc3cl (106936830): microtubule-associated proteins 1A/1B light chain 3C-like [K10435]
  map1lc3c (106939719): microtubule-associated proteins 1A/1B light chain 3C [K10435]
  map1lc3b (106949634): microtubule-associated proteins 1A/1B light chain 3B [K10435]
  map1lc3a (106956015): microtubule-associated proteins 1A/1B light chain 3A [K10435]
  birc6 (106958545): baculoviral IAP repeat-containing protein 6 isoform X1 [K10586; EC 2.3.2.23]
  106939807: high mobility group protein B1-like [K10802]
  hmgb1a (106952381): high mobility group protein B1 [K10802]
  106947761: endophilin-B1-like [K11248]
  tank (106958460): TRAF family member-associated NF-kappa-B activator [K12650]
  sqstm1 (106958560): sequestosome-1 [K14381]
  bnip4 (106947697): BCL2/adenovirus E1B 19 kDa protein-interacting protein 3 [K15464]
  106954517: BCL2/adenovirus E1B 19 kDa protein-interacting protein 3-like [K15464]
  akt1s1 (106965250): proline-rich AKT1 substrate 1 [K16184]
  rraga (106955731): Ras-related GTP-binding protein A/B [K16185]
  rragca (106948722): Ras-related GTP-binding protein C/D [K16186]
  106961004: Ras-related GTP-binding protein C/D [K16186]
  eif2ak4 (106949428): eukaryotic translation initiation factor 2-alpha kinase 4 [K16196; EC 2.7.11.1]
  rb1cc1 (106951329): RB1-inducible coiled-coil protein 1 [K17589]
  106957488: zinc finger FYVE domain-containing protein 1-like [K17603]
  zfyve1 (106960681): zinc finger FYVE domain-containing protein 1 [K17603]
  igbp1 (106937707): immunoglobulin-binding protein 1 [K17606]
  atg10 (106941127): ubiquitin-like-conjugating enzyme ATG10 isoform X1 [K17888]
  atg14 (106940140): beclin 1-associated autophagy-related key regulator [K17889]
  atg16l1 (106951491): autophagy-related protein 16-1 [K17890]
  atg2a (106936702): autophagy-related protein 2 [K17906]
  atg2b (106961558): autophagy-related protein 2 [K17906]
  atg9a (106957500): autophagy-related protein 9A [K17907]
  atg9b (106964297): autophagy-related protein 9A-like [K17907]
  wipi1 (106952126): autophagy-related protein 18 [K17908]
  wipi2 (106956545): autophagy-related protein 18 [K17908]
  wipi1 (106961564): autophagy-related protein 18 [K17908]
  ambra1b (106955221): activating molecule in BECN1-regulated autophagy protein 1 isoform X1 [K17985]
  nbr1a (106962217): next to BRCA1 gene 1 protein isoform X1 [K17987]
  prkcq (106954106): protein kinase C theta type [K18052; EC 2.7.11.13]
  mtmr3 (106937499): myotubularin-related protein 3 isoform X1 [K18082; EC 3.1.3.48, 3.1.3.64, 3.1.3.95]
  mtmr4 (106947060): myotubularin-related protein 4 isoform X1 [K18082; EC 3.1.3.48, 3.1.3.64, 3.1.3.95]
  mtmr14 (106959690): myotubularin-related protein 14 isoform X1 [K18086; EC 3.1.3.64, 3.1.3.95]
  rubcn (106952600): run domain Beclin-1 interacting and cysteine-rich containing protein [K19330]
  atg101 (106951568): autophagy-related protein 101 [K19730]
  optn (106962260): optineurin [K19946]
  vps11 (106939524): vacuolar protein sorting-associated protein 11 [K20179]
  vps16 (106957802): vacuolar protein sorting-associated protein 16 [K20180]
  vps18 (106960691): vacuolar protein sorting-associated protein 18 [K20181]
  vps33a (106950426): vacuolar protein sorting-associated protein 33A [K20182]
  vps39 (106951983): Vam6/Vps39-like protein vacuolar protein sorting-associated protein 39 [K20183]
  vps41 (106945087): vacuolar protein sorting-associated protein 41 [K20184]
  deptor (106960519): DEP domain-containing mTOR-interacting protein [K20402]
  106964925: DEP domain-containing mTOR-interacting protein [K20402]
  106941569: autophagy-related protein 16-2 [K20868]
  supt20h (106951408): transcription factor SPT20 homolog [K21245]
  nrbf2b (106940482): nuclear receptor-binding factor 2 [K21246]
  tp53inp2b (106949183): tumor protein p53-inducible nuclear protein 2 [K21247]
  uvrag (106951573): UV radiation resistance-associated gene protein [K21249]
  tax1bp1a (106945356): tax1-binding protein 1 homolog B-like isoform X1 [K21347]
  tax1bp1b (106950180): tax1-binding protein 1 [K21347]
  calcoco2 (106945434): calcium-binding and coiled-coil domain-containing protein 2 [K21348]
  ulk1 (106935279): serine/threonine-protein kinase ULK1 isoform X1 [K21357; EC 2.7.11.1]
  ulk1b (106941702): serine/threonine-protein kinase ULK1-like isoform X1 [K21357; EC 2.7.11.1]
  wdfy3 (106964485): WD repeat and FYVE domain-containing protein 3 [K22262]
  wdr45 (106947022): WD repeat-containing protein 45 [K22991]
  wdr45b (106958758): WD repeat-containing protein 45 [K22991]
  plekhm1 (106964463): pleckstrin homology domain-containing family M member 1 [K23282]
  c9orf72 (106953131): guanine nucleotide exchange protein C9orf72 [K23609]
  wdr41 (106952264): WD repeat-containing protein 41 [K23610]
  106948330: guanine nucleotide exchange protein SMCR8 [K23611]
  smcr8a (106961609): guanine nucleotide exchange protein SMCR8 [K23611]
  epg5 (106944591): ectopic P granules protein 5 [K23883]
  106948901: Golgi reassembly-stacking protein 2-like [K26797]
